Pathway: Xylene degradation - Buttiauxella agrestis
KEGG pathway bage00622
Organism: Buttiauxella agrestis (Prokaryotes > Bacteria > Enterobacteria > Buttiauxella)
The steps and any description are KEGG's general ones. This genome's genes are matched to them by orthology.
Only part of this genome's gene assignments is listed here.
Class: Metabolism > Xenobiotics biodegradation and metabolism

## Reactions
  2-Hydroxy-5-methyl-cis,cis-muconate <=> 2-Oxo-5-methyl-cis-muconate (R05389, EC 5.3.2.6). Catalysed by 4-oxalocrotonate tautomerase: BADSM9389_23060.
